# Protein biosynthesis > aminoacyl-tRNA synthetase activities

Organism: Brassica rapa
Source: MapMan bin assignment (PLAZA 5.0)

Protein biosynthesis > aminoacyl-tRNA synthetase activities > alanine-tRNA ligase (4):
BraA08t32361Z BraA06t23540Z BraA05t20939Z BraA02t05688Z

Protein biosynthesis > aminoacyl-tRNA synthetase activities > histidine-tRNA ligase (2):
BraA03t12479Z, BraA08t34381Z

Protein biosynthesis > aminoacyl-tRNA synthetase activities > isoleucine-tRNA ligase (4):
BraA02t08767Z, BraA03t14408Z, BraA04t17141Z, BraA06t26775Z

Protein biosynthesis > aminoacyl-tRNA synthetase activities > leucine-tRNA ligase (2):
- BraA03t12185Z
- BraA09t41885Z

Protein biosynthesis > aminoacyl-tRNA synthetase activities > lysine-tRNA ligase (4):
BraA05t22411Z, BraA03t12884Z, BraA01t04165Z, BraA10t45036Z

Protein biosynthesis > aminoacyl-tRNA synthetase activities > methionine-tRNA ligase (5):
- BraA04t16165Z
- BraA04t16533Z
- BraA05t19182Z
- BraA08t32681Z
- BraA09t40285Z

Protein biosynthesis > aminoacyl-tRNA synthetase activities > phenylalanine-tRNA ligase (2):
BraA07t30044Z, BraA09t40538Z

Protein biosynthesis > aminoacyl-tRNA synthetase activities > phenylalanine-tRNA ligase heterodimer (3):
- BraA09t41189Z
- BraA04t17272Z
- BraA10t44375Z

Protein biosynthesis > aminoacyl-tRNA synthetase activities > proline-tRNA ligase (5):
- BraA02t06242Z
- BraA07t30231Z
- BraA07t30232Z
- BraA09t40834Z
- BraA10t43089Z

Protein biosynthesis > aminoacyl-tRNA synthetase activities > serine-tRNA ligase (5):
- BraA02t08841Z
- BraA06t26669Z
- BraA08t35237Z
- BraA09t36170Z
- BraA09t41773Z

Protein biosynthesis > aminoacyl-tRNA synthetase activities > threonine-tRNA ligase (5):
- BraA03t13580Z
- BraA06t26631Z
- BraA09t36206Z
- BraA09t41374Z
- BraA09t41385Z

Protein biosynthesis > aminoacyl-tRNA synthetase activities > arginine-tRNA ligase (3):
- BraA01t01709Z
- BraA03t14729Z
- BraA08t34036Z

Protein biosynthesis > aminoacyl-tRNA synthetase activities > tryptophan-tRNA ligase (6):
- BraA07t27995Z
- BraA01t04501Z
- BraA04t17588Z
- BraA01t04517Z
- BraA03t10849Z
- BraA03t12541Z

Protein biosynthesis > aminoacyl-tRNA synthetase activities > tyrosine-tRNA ligase (4):
- BraA01t04625Z
- BraA03t12477Z
- BraA07t28919Z
- BraA08t34517Z

Protein biosynthesis > aminoacyl-tRNA synthetase activities > valine-tRNA ligase (6):
BraA06t24247Z, BraA07t29110Z, BraA09t41562Z, BraA10t44310Z, BraA08t35113Z, BraA08t34676Z

Protein biosynthesis > aminoacyl-tRNA synthetase activities > asparagine-tRNA ligase (6):
- BraA05t22808Z
- BraA10t43495Z
- BraA03t12702Z
- BraA01t01930Z
- BraA08t33281Z
- BraA03t10636Z

Protein biosynthesis > aminoacyl-tRNA synthetase activities > aspartate-tRNA ligase (5):
BraA01t00441Z, BraA01t00657Z, BraA01t00839Z, BraA03t15099Z, BraA03t15310Z

Protein biosynthesis > aminoacyl-tRNA synthetase activities > cysteine-tRNA ligase (4):
- BraA03t10704Z
- BraA04t16834Z
- BraA05t20363Z
- BraA07t29688Z

Protein biosynthesis > aminoacyl-tRNA synthetase activities > glutamine-tRNA ligase (2):
- BraA08t34642Z
- BraA09t39421Z

Protein biosynthesis > aminoacyl-tRNA synthetase activities > glutamate-tRNA ligase (4):
- BraA01t01749Z
- BraA02t08908Z
- BraA06t26018Z
- BraA09t36217Z

Protein biosynthesis > aminoacyl-tRNA synthetase activities > glutamyl-tRNA-dependent amidotransferase complex (4):
BraA03t13496Z, BraA03t15206Z, BraA08t33734Z, BraA09t38080Z

Protein biosynthesis > aminoacyl-tRNA synthetase activities > glycine-tRNA ligase (3):
BraA07t28811Z BraA07t30542Z BraA09t39182Z

Identifier: 17.2
Parent bin: Protein biosynthesis
Child terms with annotated genes: Protein biosynthesis > aminoacyl-tRNA synthetase activities > alanine-tRNA ligase (4); Protein biosynthesis > aminoacyl-tRNA synthetase activities > histidine-tRNA ligase (2); Protein biosynthesis > aminoacyl-tRNA synthetase activities > isoleucine-tRNA ligase (4); Protein biosynthesis > aminoacyl-tRNA synthetase activities > leucine-tRNA ligase (2); Protein biosynthesis > aminoacyl-tRNA synthetase activities > lysine-tRNA ligase (4); Protein biosynthesis > aminoacyl-tRNA synthetase activities > methionine-tRNA ligase (5); Protein biosynthesis > aminoacyl-tRNA synthetase activities > phenylalanine-tRNA ligase (2); Protein biosynthesis > aminoacyl-tRNA synthetase activities > phenylalanine-tRNA ligase heterodimer (3); Protein biosynthesis > aminoacyl-tRNA synthetase activities > proline-tRNA ligase (5); Protein biosynthesis > aminoacyl-tRNA synthetase activities > serine-tRNA ligase (5); Protein biosynthesis > aminoacyl-tRNA synthetase activities > threonine-tRNA ligase (5); Protein biosynthesis > aminoacyl-tRNA synthetase activities > arginine-tRNA ligase (3); Protein biosynthesis > aminoacyl-tRNA synthetase activities > tryptophan-tRNA ligase (6); Protein biosynthesis > aminoacyl-tRNA synthetase activities > tyrosine-tRNA ligase (4); Protein biosynthesis > aminoacyl-tRNA synthetase activities > valine-tRNA ligase (6); Protein biosynthesis > aminoacyl-tRNA synthetase activities > asparagine-tRNA ligase (6); Protein biosynthesis > aminoacyl-tRNA synthetase activities > aspartate-tRNA ligase (5); Protein biosynthesis > aminoacyl-tRNA synthetase activities > cysteine-tRNA ligase (4); Protein biosynthesis > aminoacyl-tRNA synthetase activities > glutamine-tRNA ligase (2); Protein biosynthesis > aminoacyl-tRNA synthetase activities > glutamate-tRNA ligase (4); Protein biosynthesis > aminoacyl-tRNA synthetase activities > glutamyl-tRNA-dependent amidotransferase complex (4); Protein biosynthesis > aminoacyl-tRNA synthetase activities > glycine-tRNA ligase (3)
